# Fatty acid degradation - Metallumcola ferriviriculae
KEGG pathway dbc00071
Organism: Metallumcola ferriviriculae (Prokaryotes > Bacteria > Clostridia > Metallumcola)
Derived from the reference map by orthology, which does not show that the pathway is active here.
Only part of this genome's gene assignments is listed here.
Class: Metabolism > Lipid metabolism

Reactions:
* 3-Oxopalmitoyl-CoA <=> Tetradecanoyl-CoA + Acetyl-CoA. Tetradecanoyl-CoA + Acetyl-CoA <=> CoA + 3-Oxopalmitoyl-CoA (R03991, EC 2.3.1.16). Catalysed by acetyl-CoA acyltransferase: MFMK1_001231.
* 3-Oxotetradecanoyl-CoA <=> Lauroyl-CoA + Acetyl-CoA. Lauroyl-CoA + Acetyl-CoA <=> CoA + 3-Oxotetradecanoyl-CoA (R03858, EC 2.3.1.16). Catalysed by acetyl-CoA acyltransferase: MFMK1_001231.
* 3-Oxododecanoyl-CoA <=> Decanoyl-CoA + Acetyl-CoA. Decanoyl-CoA + Acetyl-CoA <=> CoA + 3-Oxododecanoyl-CoA (R04742, EC 2.3.1.16). Catalysed by acetyl-CoA acyltransferase: MFMK1_001231.
* 3-Oxodecanoyl-CoA <=> Octanoyl-CoA + Acetyl-CoA. Octanoyl-CoA + Acetyl-CoA <=> CoA + 3-Oxodecanoyl-CoA (R03778, EC 2.3.1.16). Catalysed by acetyl-CoA acyltransferase: MFMK1_001231.
* 3-Oxooctanoyl-CoA <=> Hexanoyl-CoA + Acetyl-CoA. Hexanoyl-CoA + Acetyl-CoA <=> CoA + 3-Oxooctanoyl-CoA (R04747, EC 2.3.1.16). Catalysed by acetyl-CoA acyltransferase: MFMK1_001231.
* 3-Oxohexanoyl-CoA <=> Butanoyl-CoA + Acetyl-CoA. Acetyl-CoA + Butanoyl-CoA <=> CoA + 3-Oxohexanoyl-CoA (R01177, EC 2.3.1.16, 2.3.1.9). Catalysed by acetyl-CoA C-acetyltransferase: MFMK1_002126; acetyl-CoA acyltransferase: MFMK1_001231.
* Acetoacetyl-CoA <=> Acetyl-CoA. 2 Acetyl-CoA <=> CoA + Acetoacetyl-CoA (R00238, EC 2.3.1.16, 2.3.1.9). Catalysed by acetyl-CoA C-acetyltransferase: MFMK1_002126; acetyl-CoA acyltransferase: MFMK1_001231.
* Hexadecanoic acid <=> Palmitoyl-CoA. ATP + Hexadecanoic acid + CoA <=> AMP + Palmitoyl-CoA + Diphosphate (R01280, EC 6.2.1.3). Catalysed by long-chain-fatty-acid---CoA ligase: MFMK1_002678.

Modules complete in this genome:
* beta-Oxidation, acyl-CoA synthesis (M00086)
* beta-Oxidation (M00087)
